# Sertad1
Organism: Rattus norvegicus (translated from human by orthology)
Identifier: F7FG80

Regulation collected from pathway and interaction resources:
1. A0A8I6A6S0 acts on Sertad1 [HINT, HPRD, PhosphoPoint; PMID 10580009, 15065884]
2. A0A0G2JSI8 regulates transcription of Sertad1 [HTRIdb; PMID 20610535]
3. Tp53 (Cellular tumor antigen p53) induces transcription of Sertad1 [DoRothEA-A, ORegAnno, PAZAR, DoRothEA confidence A; PMID 15843459]
4. Binding partners, no direction known: A6IN41 [HPRD, HuRI, IntAct, SPIKE; PMID 16189514, 32296183, 16713569]; Atxn7l3 [HPRD, SPIKE; PMID 16713569, 17145710]; Crebbp [HINT, HPRD, Lit-BM-17; PMID 12736710, 16098148]; Setd7 [InnateDB, Lit-BM-17; PMID 21988832]